# KEGG_DIHYDRONEOPTERIN_ALDOLASE

Organism: Populus trichocarpa
Source: PlantGSEA

dihydroneopterin aldolase

Genes (1):
Potri.016G067200
